Organism: Dyadobacter koreensis. Proteins placed by automatic annotation (unreviewed entries).

Sub-pathway: S-adenosyl-L-methionine from L-methionine
Step 1 of 1: methionine adenosyltransferase (EC 2.5.1.6). Genes: metK (SAMN04487995_1004, A0A1H6R7J7)
  L-methionine + ATP + H2O = S-adenosyl-L-methionine + phosphate + diphosphate [RHEA:21080]

Pathway: S-adenosyl-L-methionine biosynthesis (amino-acid biosynthesis) in Dyadobacter koreensis.
